Organism: Photorhabdus asymbiotica subsp. asymbiotica ATCC 43949. Proteins placed by automatic annotation (unreviewed entries).

Sub-pathway: 2-hydroxy-3-oxobutyl phosphate from D-ribulose 5-phosphate
Step 1 of 1: 3,4-dihydroxy-2-butanone-4-phosphate synthase (EC 4.1.99.12). Genes: ribB (PAU_03536, C7BKC7)
  D-ribulose 5-phosphate = (2S)-2-hydroxy-3-oxobutyl phosphate + formate + H(+) [RHEA:18457]

Sub-pathway: 5-amino-6-(D-ribitylamino)uracil from GTP
Step 1 of 4: GTP cyclohydrolase II (EC 3.5.4.25). Genes: ribA (PAU_02078, C7BJA2), ribA (PAU_02346, C7BLJ1)
  GTP + 4 H2O = 2,5-diamino-6-hydroxy-4-(5-phosphoribosylamino)-pyrimidine + formate + 2 phosphate + 3 H(+) [RHEA:23704]
Step 2 of 4: diaminohydroxyphosphoribosylaminopyrimidine deaminase (EC 3.5.4.26); 5-amino-6-(5-phosphoribosylamino)uracil reductase (EC 1.1.1.193). Genes: PAU_03484 (C7BJP7)
  2,5-diamino-6-hydroxy-4-(5-phosphoribosylamino)-pyrimidine + H2O + H(+) = 5-amino-6-(5-phospho-D-ribosylamino)uracil + NH4(+) [RHEA:21868]
  5-amino-6-(5-phospho-D-ribitylamino)uracil + NADP(+) = 5-amino-6-(5-phospho-D-ribosylamino)uracil + NADPH + H(+) [RHEA:17845]

Sub-pathway: riboflavin from 2-hydroxy-3-oxobutyl phosphate and 5-amino-6-(D-ribitylamino)uracil
Step 1 of 2: 6,7-dimethyl-8-ribityllumazine synthase (EC 2.5.1.78). Genes: ribH (PAU_03483, C7BJP6)
  (2S)-2-hydroxy-3-oxobutyl phosphate + 5-amino-6-(D-ribitylamino)uracil = 6,7-dimethyl-8-(1-D-ribityl)lumazine + phosphate + 2 H2O + H(+) [RHEA:26152]
Step 2 of 2: riboflavin synthase (EC 2.5.1.9). Genes: ribE (PAU_01922, C7BHR7), PAU_00994 (C7BP96)
  2 6,7-dimethyl-8-(1-D-ribityl)lumazine + H(+) = 5-amino-6-(D-ribitylamino)uracil + riboflavin [RHEA:20772]

Pathway: riboflavin biosynthesis (cofactor biosynthesis) in Photorhabdus asymbiotica subsp. asymbiotica ATCC 43949.
